Pentose and glucuronate interconversions - Quercus lobata (valley oak)
KEGG pathway qlo00040
Organism: Quercus lobata (valley oak) (Eukaryotes > Plants > Eudicots > Beech family)
Derived from the reference map by orthology, which does not show that the pathway is active here.
Only part of this genome's gene assignments is listed here.
Class: Metabolism > Carbohydrate metabolism

Pectin degradation (module M00081, complete in this genome):
1) Pectin => Pectate. Pectin + n H2O <=> n Methanol + Pectate (R02362, EC 3.1.1.11). Catalysed by pectinesterase: 115950174, 115950386, 115950833, 115951775, QRT1 (115955349), 115958904, 115959276, 115959469, 115960836, 115961017, 115964019, 115964281, 115966954, PE11 (115966956), 115968510, PME44 (115969094), 115969132, 115970484, 115970798, 115970916, 115971068, 115971324, 115971325, 115972171, 115973106, 115973108, 115975623, PME31 (115976913), 115980486, 115980506, 115981896, 115982225, 115982945, 115983463, 115983846, 115984023, 115984454, 115986896, 115987071, 115987083, 115987120, 115987160, 115987535, PMEPCRA (115989349), 115991746, 115991790, 115991793, 115992709, 115993786, 115994198, 115994241, 115994571, 115995138.
2) Pectate => Digalacturonate. Pectate + H2O <=> Digalacturonate + Pectate (R02360, EC 3.2.1.15). Catalysed by polygalacturonase: 115950671, 115951229, 115951257, 115954079, 115954187, 115956915, 115960029, 115961467, 115961468, 115962421, 115962438, 115962467, 115962603, 115963134, 115963965, 115965212, 115965869, 115966077, 115966115, 115967298, 115973445, 115973708, 115978279, 115980525, 115980699, 115980700, 115984462, QRT2 (115987413), 115990282, 115990330.
3) Digalacturonate => D-Galacturonate. Digalacturonate + H2O <=> 2 D-Galacturonate (R07413, EC 3.2.1.67). Catalysed by galacturan 1,4-alpha-galacturonidase: 115956271, 115956272, 115956273, 115956279, 115956280, 115957918, 115969590, 115972437, 115973620, 115973758, 115979361, 115983994, 115987243, 115987580, 115994275.

UDP-GlcA biosynthesis, myo-inositol => GlcA => UDP-GlcA (module M00994, complete in this genome):
1) myo-Inositol => D-Glucuronate. myo-Inositol + Oxygen <=> D-Glucuronate + H2O (R01184, EC 1.13.99.1). Catalysed by inositol oxygenase: 115956365, 115957773, 115957774, 115960101, 115960102, 115960103, 115961419, 115961420, 115961426, 115961428, 115961429, MIOX5 (115977895), 115978651, 115991981, 115992273.
2) D-Glucuronate <=> D-Glucuronate 1-phosphate. ATP + D-Glucuronate <=> ADP + D-Glucuronate 1-phosphate (R01476, EC 2.7.1.43). Catalysed by glucuronokinase: 115976568.
3) D-Glucuronate 1-phosphate <=> UDP-glucuronate. UTP + D-Glucuronate 1-phosphate <=> Diphosphate + UDP-glucuronate (R01381, EC 2.7.7.64). Catalysed by UDP-sugar pyrophosphorylase: USP (115960014).

Further reactions:
UDP-glucose <=> UDP-glucuronate. UDP-glucose + H2O + 2 NAD+ <=> UDP-glucuronate + 2 NADH + 2 H+ (R00286, EC 1.1.1.22). Catalysed by UDPglucose 6-dehydrogenase: 115966087, 115975556, 115978885.
D-Glucuronate <=> L-Gulonate. L-Gulonate + NADP+ <=> D-Glucuronate + NADPH + H+ (R01481, EC 1.1.1.2). Catalysed by alcohol dehydrogenase (NADP+): 115952185, 115953399, 115953665, 115954315, 115981780.
Xylitol <=> D-Xylulose. Xylitol + NAD+ <=> D-Xylulose + NADH + H+ (R01896, EC 1.1.1.14). Catalysed by L-iditol 2-dehydrogenase: 115960265, 115960266, 115960268.
D-Xylulose <=> D-Xylulose 5-phosphate. ATP + D-Xylulose <=> ADP + D-Xylulose 5-phosphate (R01639, EC 2.7.1.17). Catalysed by xylulokinase: XK-2 (115972070).
D-Glucose 1-phosphate => UDP-glucose. UTP + D-Glucose 1-phosphate <=> Diphosphate + UDP-glucose (R00289, EC 2.7.7.64, 2.7.7.9). Catalysed by UTP--glucose-1-phosphate uridylyltransferase: 115955702, 115976217; UDP-sugar pyrophosphorylase: USP.
D-Xylose <=> D-Xylulose (R01432, EC 5.3.1.5). Catalysed by xylose isomerase: 115977382.
Pectate => D-Galacturonate. Pectate + H2O <=> D-Galacturonate + Pectate (R01982, EC 3.2.1.15, 3.2.1.67). Catalysed by polygalacturonase: 115950671, 115951229, 115951257, 115954079, 115954187, 115956915, 115960029, 115961467, 115961468, 115962421, 115962438, 115962467, 115962603, 115963134, 115963965, 115965212, 115965869, 115966077, 115966115, 115967298, 115973445, 115973708, 115978279, 115980525, 115980699, 115980700, 115984462, QRT2, 115990282, 115990330; galacturan 1,4-alpha-galacturonidase: 115956271, 115956272, 115956273, 115956279, 115956280, 115957918, 115969590, 115972437, 115973620, 115973758, 115979361, 115983994, 115987243, 115987580, 115994275.
Pectate => 4-(4-Deoxy-alpha-D-gluc-4-enuronosyl)-D-galacturonate. Pectate <=> 4-(4-Deoxy-alpha-D-gluc-4-enuronosyl)-D-galacturonate + Pectate (R02361, EC 4.2.2.2). Catalysed by pectate lyase: 115953878, 115954214, 115955759, 115955974, 115958196, 115959235, 115964637, 115964858, 115965275, 115965319, 115965331, 115965528, 115970698, 115971484, 115978245, 115978337, 115979461, 115981556, 115982086, 115992970, 115994984.
D-Ribulose 5-phosphate <=> D-Xylulose 5-phosphate (R01529, EC 5.1.3.1). Catalysed by ribulose-phosphate 3-epimerase: RPE (115963613), 115976463.
D-Ribulose <=> D-Ribulose 5-phosphate. ATP + D-Ribulose <=> ADP + D-Ribulose 5-phosphate (R01526, EC 2.7.1.47). Catalysed by D-ribulokinase: 115977396; D-ribulokinase: XK-1 (115967964).

Modules complete in this genome:
Pectin degradation (M00081)
UDP-GlcA biosynthesis, myo-inositol => GlcA => UDP-GlcA (M00994)
